A KEGG organism pathway
Organism: Streptomyces pactum (Prokaryotes > Bacteria > Actinomycetota > Streptomyces)
Genes are placed on KEGG's reference pathway by orthology. The organism may not use every step.

## Reactions
2,3-Dihydroxybenzoate => Enterochelin. 6 ATP + 3 2,3-Dihydroxybenzoate + 3 L-Serine <=> Enterochelin + 6 AMP + 6 Diphosphate (R07644, EC 6.3.2.14). Catalysed by enterobactin synthetase component D / holo-[acyl-carrier protein] synthase: B1H29_05905, B1H29_06425.

## Other genes on the map
B1H29_04830: non-ribosomal peptide synthase [K12240; EC 6.2.1.69]

The pathway described above: Biosynthesis of siderophore group nonribosomal peptides - Streptomyces pactum
KEGG pathway spac01053
Class: Metabolism > Metabolism of terpenoids and polyketides
